Steroid biosynthesis in Amphiprion ocellaris

Class: Lipid metabolism. Proteins placed by automatic annotation (unreviewed entries).

Other members. Genes: CYP17A1 (A0A3Q1B0L9)
